Hopanoid biosynthesis in Paenibacillus cremeus

Class: Secondary metabolite biosynthesis. Proteins placed by automatic annotation (unreviewed entries).

Other members. Genes: FPZ49_18545 (A0A559K8H0)
